L-threonine biosynthesis in Kribbella solani

Class: Amino-acid biosynthesis. Proteins placed by automatic annotation (unreviewed entries).

Sub-pathway: L-threonine from L-aspartate
Step 1 of 5: aspartate kinase (EC 2.7.2.4). Genes: HDA44_004824 (A0A841DS70)
  L-aspartate + ATP = 4-phospho-L-aspartate + ADP [RHEA:23776]
Step 2 of 5: aspartate-semialdehyde dehydrogenase (EC 1.2.1.11). Genes: asd (HDA44_002880, A0A841DP15), asd (HDA44_004823, A0A841DSB4)
  L-aspartate 4-semialdehyde + phosphate + NADP(+) = 4-phospho-L-aspartate + NADPH + H(+) [RHEA:24284]
Step 3 of 5: homoserine dehydrogenase (EC 1.1.1.3). Genes: HDA44_000103 (A0A841DE25)
  L-homoserine + NAD(+) = L-aspartate 4-semialdehyde + NADH + H(+) [RHEA:15757]
  L-homoserine + NADP(+) = L-aspartate 4-semialdehyde + NADPH + H(+) [RHEA:15761]
Step 4 of 5: homoserine kinase (EC 2.7.1.39). Genes: thrB (HDA44_000105, A0A841DCI2)
  L-homoserine + ATP = O-phospho-L-homoserine + ADP + H(+) [RHEA:13985]
Step 5 of 5: threonine synthase (EC 4.2.3.1). Genes: HDA44_000104 (A0A841DDY5)
  O-phospho-L-homoserine + H2O = L-threonine + phosphate [RHEA:10840]
